Choline-phosphate cytidylyltransferase A (Putative choline-phosphate cytidylyltransferase, F08C6.2, UniProt P49583)

Organism: Caenorhabditis elegans
EC: 2.7.7.15

Reactions catalysed:
Phosphorylcholine => CDP-Choline